Organism: Fluviibacter phosphoraccumulans. Proteins placed by automatic annotation (unreviewed entries).

Sub-pathway: ADP-L-glycero-beta-D-manno-heptose from D-glycero-beta-D-manno-heptose 7-phosphate
Step 4 of 4: ADP-glyceromanno-heptose 6-epimerase (EC 5.1.3.20). Genes: hldD (ICHIAU1_22630, A0A679IAC6)
  ADP-D-glycero-beta-D-manno-heptose = ADP-L-glycero-beta-D-manno-heptose [RHEA:17577]

Pathway: ADP-L-glycero-beta-D-manno-heptose biosynthesis (nucleotide-sugar biosynthesis) in Fluviibacter phosphoraccumulans.
